Organism: Thermococcus barophilus MP. Proteins placed by automatic annotation (unreviewed entries).

Sub-pathway: dUMP from dCTP (dUTP route)
Step 1 of 2: dCTP deaminase (EC 3.5.4.13). Genes: dcd (TERMP_00198, F0LI21)
  dCTP + H2O + H(+) = dUTP + NH4(+) [RHEA:22680]

Pathway: dUMP biosynthesis (pyrimidine metabolism) in Thermococcus barophilus MP.
